Oxidative phosphorylation - Bacillus xiamenensis
KEGG pathway bxi00190
Organism: Bacillus xiamenensis (Prokaryotes > Bacteria > Bacilli > Bacillus)
Projected from a reference pathway through KEGG orthologs, so not all of it need apply to this organism.
Class: Metabolism > Energy metabolism

[Reactions]
  Succinate + Quinone => Fumarate + Hydroquinone. Quinone + Succinate <=> Hydroquinone + Fumarate (R02164, EC 1.3.5.1). Catalysed by succinate dehydrogenase flavoprotein subunit: BK049_14505; succinate dehydrogenase iron-sulfur subunit: BK049_14510; succinate dehydrogenase cytochrome b subunit: BK049_14500.

[Other genes on the map]
  BK049_12620: FAD-dependent oxidoreductase [K03885; EC 1.6.5.9]
  BK049_16995: menaquinol-cytochrome C reductase [K03886; EC 7.1.1.8]
  BK049_17000: cytochrome b6 [K03887; EC 7.1.1.8]
  BK049_17005: cytochrome C oxidase Cbb3 [K03888; EC 7.1.1.8]
  BK049_01170: protoheme IX farnesyltransferase [K02257; EC 2.5.1.141]
  BK049_01150: cytochrome c oxidase subunit IVB [K02277; EC 7.1.1.9]
  BK049_01155: cytochrome (ubi)quinol oxidase subunit III [K02276; EC 7.1.1.9]
  BK049_01160: cytochrome c oxidase subunit I [K02274; EC 7.1.1.9]
  BK049_01165: cytochrome c oxidase subunit II [K02275; EC 7.1.1.9]
  BK049_01175: heme A synthase [K02259; EC 1.17.99.9]
  BK049_09615: cytochrome aa3 quinol oxidase subunit IV [K02829; EC 7.1.1.5]
  BK049_09610: cytochrome aa3 quinol oxidase subunit III [K02828; EC 7.1.1.5]
  BK049_09605: cytochrome ubiquinol oxidase subunit I [K02827; EC 7.1.1.5]
  BK049_09600: cytochrome aa3 quinol oxidase subunit II [K02826; EC 7.1.1.5]
  BK049_09355: cytochrome ubiquinol oxidase subunit I [K00425; EC 7.1.1.7]
  BK049_13480: cytochrome ubiquinol oxidase subunit I [K00425; EC 7.1.1.7]
  BK049_09360: cytochrome d ubiquinol oxidase subunit II [K00426; EC 7.1.1.7]
  BK049_13475: hypothetical protein [K00426; EC 7.1.1.7]
  BK049_10250: F0F1 ATP synthase subunit alpha [K02111; EC 7.1.2.2, 7.2.2.1]
  BK049_10260: F0F1 ATP synthase subunit beta [K02112; EC 7.1.2.2, 7.2.2.1]
  BK049_10255: F0F1 ATP synthase subunit gamma [K02115]
  BK049_10245: F0F1 ATP synthase subunit delta [K02113]
  BK049_10265: F0F1 ATP synthase subunit epsilon [K02114]
  BK049_10230: F0F1 ATP synthase subunit A [K02108]
  BK049_10240: ATP synthase F0 subunit B [K02109]
  BK049_10235: F0F1 ATP synthase subunit C [K02110]
  BK049_08435: manganese-dependent inorganic pyrophosphatase [K15986; EC 3.6.1.1]
  BK049_11160: pyrophosphatase PpaX [K06019; EC 3.6.1.1]
  BK049_12575: FAD-dependent oxidoreductase

[Modules complete in this genome]
  Cytochrome bc1 complex respiratory unit (M00151)
  Cytochrome c oxidase, prokaryotes (M00155)
  Cytochrome aa3-600 menaquinol oxidase (M00416)
  F-type ATPase, prokaryotes and chloroplasts (M00157)
